NAD(+) biosynthesis in Inmirania thermothiophila

Class: Cofactor biosynthesis. Proteins placed by automatic annotation (unreviewed entries).

Sub-pathway: iminoaspartate from L-aspartate (oxidase route)
Step 1 of 1: L-aspartate oxidase (EC 1.4.3.16). Genes: EDC57_1312 (A0A3N1Y0R7)
  L-aspartate + O2 = iminosuccinate + H2O2 [RHEA:25876]

Sub-pathway: nicotinate D-ribonucleotide from nicotinate
Step 1 of 1: nicotinate phosphoribosyltransferase (EC 6.3.4.21). Genes: EDC57_1796 (A0A3N1Y1B2)
  5-phospho-alpha-D-ribose 1-diphosphate + nicotinate + ATP + H2O = nicotinate beta-D-ribonucleotide + ADP + phosphate + diphosphate [RHEA:36163]

Sub-pathway: quinolinate from iminoaspartate
Step 1 of 1: quinolinate synthase (EC 2.5.1.72). Genes: EDC57_2484 (A0A3N1XT27)
  iminosuccinate + dihydroxyacetone phosphate = quinolinate + phosphate + 2 H2O + H(+) [RHEA:25888]

Sub-pathway: nicotinate D-ribonucleotide from quinolinate
Step 1 of 1: nicotinate-nucleotide diphosphorylase (carboxylating) (EC 2.4.2.19). Genes: EDC57_1039 (A0A3N1YBS4)
  nicotinate beta-D-ribonucleotide + CO2 + diphosphate = quinolinate + 5-phospho-alpha-D-ribose 1-diphosphate + 2 H(+) [RHEA:12733]

Sub-pathway: deamido-NAD(+) from nicotinate D-ribonucleotide
Step 1 of 1: nicotinate-nucleotide adenylyltransferase (EC 2.7.7.18). Genes: nadD (EDC57_0775, A0A3N1Y7Q5)
  nicotinate beta-D-ribonucleotide + ATP + H(+) = deamido-NAD(+) + diphosphate [RHEA:22860]

Sub-pathway: NAD(+) from deamido-NAD(+) (L-Gln route)
Step 1 of 1: NAD(+) synthase (glutamine-hydrolyzing) (EC 6.3.5.1). Genes: nadE (EDC57_0603, A0A3N1Y857)
  deamido-NAD(+) + L-glutamine + ATP + H2O = L-glutamate + AMP + diphosphate + NAD(+) + H(+) [RHEA:24384]
